Organism: Paucibacter KCTC 42545, genome GCF_001477625.1 (Betaproteobacteria); 8 of 16 orthologous groups of one pathway present.

- RpoA, DNA-directed RNA polymerase, alpha subunit/40 kD subunit (COG0202): AT984_RS21985 (WP_058721928.1, 329 aa)
- RpoB, DNA-directed RNA polymerase, beta subunit/140 kD subunit (COG0085): AT984_RS21800 (WP_058721895.1, 1373 aa)
- RpoC, DNA-directed RNA polymerase, beta' subunit/160 kD subunit (COG0086): AT984_RS21805 (WP_058721896.1, 1406 aa)
- RpoD, DNA-directed RNA polymerase, sigma subunit (sigma70/sigma32) (COG0568): AT984_RS01985 (WP_058718675.1, 308 aa), AT984_RS06650 (WP_082679833.1, 308 aa), AT984_RS12170 (WP_058720322.1, 743 aa)
- RpoE, DNA-directed RNA polymerase specialized sigma subunit, sigma24 family (COG1595): AT984_RS04120 (WP_058719020.1, 188 aa), AT984_RS06995 (WP_058719480.1, 186 aa), AT984_RS18020 (WP_058721285.1, 172 aa), AT984_RS20620 (WP_197418191.1, 188 aa)
- RpoN, DNA-directed RNA polymerase specialized sigma subunit, sigma54 homolog (COG1508): AT984_RS17065 (WP_058721130.1, 504 aa)
- RpoZ, DNA-directed RNA polymerase, subunit K/omega (COG1758): AT984_RS05230 (WP_058719188.1, 67 aa)
- FliA, DNA-directed RNA polymerase specialized sigma subunit (COG1191): AT984_RS04655 (WP_058722086.1, 237 aa)
Not found in this genome: RpoE (COG3343), RpoEps (COG5503), RpoF (COG1460), RPB5 (COG2012), RPB7 (COG1095), RPB9 (COG1594), RPB11 (COG1761), RPC10 (COG1996)

Pathway or system: RNA polymerase.
